Organism: Mus musculus (translated from human by orthology)

Regulation collected from pathway and interaction resources:
1. Ar (Androgen receptor) regulates transcription of [this gene product] [HTRIdb; PMID 20610535]
2. Binding partners, no direction known: Glrx5 [BioGRID, HINT, HuRI, IntAct; PMID 30137089, 27499296, 27532772, 27532773, 32296183, 34063696]

Target: Bola3
Identifier: Q8CEI1
Protein name: BolA-like protein 3